Glycine biosynthesis in Micromonospora jinlongensis

Class: Amino-acid biosynthesis. Proteins placed by automatic annotation (unreviewed entries).

Sub-pathway: glycine from L-serine
Step 1 of 1: glycine hydroxymethyltransferase (EC 2.1.2.1). Genes: glyA (HNR22_000939, A0A7Y9WYP7), glyA (HNR22_002812, A0A7Y9X2C1)
  (6R)-5,10-methylene-5,6,7,8-tetrahydrofolate + glycine + H2O = (6S)-5,6,7,8-tetrahydrofolate + L-serine [RHEA:15481]
